# PGSC0003DMG400028949 targets

Organism: Solanum tuberosum
Source: PlantRegMap
Method: promoter motif matches that lie in conserved elements or pass the FunTFBS conservation filter

Targets with a functional binding site (FunTFBS) (12):
PGSC0003DMG400000023, PGSC0003DMG400012988, PGSC0003DMG400013279, PGSC0003DMG400014444, PGSC0003DMG400017296, PGSC0003DMG400017454, PGSC0003DMG400018746, PGSC0003DMG400022568, PGSC0003DMG400024155, PGSC0003DMG400030194, PGSC0003DMG400038145, PGSC0003DMG401024332

Targets with a motif in a conserved element (30):
PGSC0003DMG400000098, PGSC0003DMG400000230, PGSC0003DMG400000808, PGSC0003DMG400001638, PGSC0003DMG400002567, PGSC0003DMG400007198, PGSC0003DMG400008134, PGSC0003DMG400008680, PGSC0003DMG400009808, PGSC0003DMG400011181, PGSC0003DMG400011483, PGSC0003DMG400014698, PGSC0003DMG400019632, PGSC0003DMG400020619, PGSC0003DMG400025849, PGSC0003DMG400027634, PGSC0003DMG400029778, PGSC0003DMG400029828, PGSC0003DMG400029939, PGSC0003DMG400030453, PGSC0003DMG400030567, PGSC0003DMG400030726, PGSC0003DMG400032217, PGSC0003DMG400033609, PGSC0003DMG400033913,
PGSC0003DMG400038662, PGSC0003DMG400041193, PGSC0003DMG400046574, PGSC0003DMG401002797, PGSC0003DMG401011220
